IMP biosynthesis via salvage pathway in Pectinatus cerevisiiphilus

Class: Purine metabolism. Proteins placed by automatic annotation (unreviewed entries).

Sub-pathway: IMP from hypoxanthine
Step 1 of 1: hypoxanthine phosphoribosyltransferase (EC 2.4.2.8). Genes: EDC37_103170 (A0A4R3KD89)
  GMP + diphosphate = guanine + 5-phospho-alpha-D-ribose 1-diphosphate [RHEA:25424]
  IMP + diphosphate = hypoxanthine + 5-phospho-alpha-D-ribose 1-diphosphate [RHEA:17973]
